Chorismate biosynthesis in Streptococcus danieliae

Class: Metabolic intermediate biosynthesis. Proteins placed by automatic annotation (unreviewed entries).

Sub-pathway: chorismate from D-erythrose 4-phosphate and phosphoenolpyruvate
Step 3 of 7: 3-dehydroquinate dehydratase (EC 4.2.1.10). Genes: aroD (HZY93_05005, A0A7Z0LD93)
  3-dehydroquinate = 3-dehydroshikimate + H2O [RHEA:21096]
